EMBL GEMs Legionella waltersii ATCC 51914: Vitamins and Cofactor Biosynthesis
Organism: Legionella waltersii ATCC 51914
5 reactions and 3 genes.
The model file names no subsystems; reactions are grouped by the subsystem or pathway that their identifiers have in BiGG, VMH, KEGG or MetaCyc, so a group may be only a fragment of its pathway.

- CoA + H2O -> 2 H+ + Pantetheine 4'-phosphate + Adenosine 3',5'-bisphosphate in the cytosol. Acyl Carrier Protein Synthase (EC 3.6.1.-), encoded by WP_058481675.1.
- 4-Amino-5-hydroxymethyl-2-methylpyrimidine + CTP -> 4-Amino-2-methyl-5-phosphomethylpyrimidine + CDP + H+ in the cytosol. Hydroxymethylpyrimidine kinase (CTP), encoded by WP_083500090.1.
- 4-Amino-5-hydroxymethyl-2-methylpyrimidine + UTP -> 4-Amino-2-methyl-5-phosphomethylpyrimidine + H+ + UDP in the cytosol. Hydroxymethylpyrimidine kinase (UTP), encoded by WP_083500090.1.
- 4-Amino-5-hydroxymethyl-2-methylpyrimidine + GTP -> 4-Amino-2-methyl-5-phosphomethylpyrimidine + GDP + H+ in the cytosol. Hydroxymethylpyrimidine kinase (GTP), encoded by WP_083500090.1.
- D-4'-Phosphopantothenate + CTP + L-Cysteine -> N-((R)-4-Phosphopantothenoyl)-L-cysteine + CDP + H+ + Phosphate in the cytosol. Phosphopantothenate-cysteine ligase (EC 6.3.2.5), encoded by WP_058480218.1.

Genes: WP_058481675.1, WP_083500090.1, WP_058480218.1